Regulon: WALNUT_00009026 targets
Species: Juglans regia
Database: PlantRegMap
Method: promoter scan with the factor's binding motif, no further support

Genes with the motif in their promoter (527):
WALNUT_00008379, WALNUT_00005213, WALNUT_00004438, WALNUT_00004006, WALNUT_00003217, WALNUT_00029384, WALNUT_00012825, WALNUT_00007040, WALNUT_00004832, WALNUT_00015311, WALNUT_00017658, WALNUT_00000669, WALNUT_00011486, WALNUT_00020460, WALNUT_00007347, WALNUT_00021795, WALNUT_00017897, WALNUT_00000707, WALNUT_00019466, WALNUT_00026749, WALNUT_00011767, WALNUT_00003738, WALNUT_00025084, WALNUT_00013514, WALNUT_00027556,
WALNUT_00014076, WALNUT_00020053, WALNUT_00018249, WALNUT_00003800, WALNUT_00011105, WALNUT_00024495, WALNUT_00025134, WALNUT_00016504, WALNUT_00000195, WALNUT_00005943, WALNUT_00004625, WALNUT_00023101, WALNUT_00007471, WALNUT_00018081, WALNUT_00010371, WALNUT_00013918, WALNUT_00012218, WALNUT_00011576, WALNUT_00026332, WALNUT_00015446, WALNUT_00010309, WALNUT_00027336, WALNUT_00001443, WALNUT_00025382, WALNUT_00028494,
WALNUT_00019523, WALNUT_00005072, WALNUT_00007359, WALNUT_00019055, WALNUT_00014659, WALNUT_00004275, WALNUT_00006644, WALNUT_00026083, WALNUT_00023089, WALNUT_00022455, WALNUT_00014015, WALNUT_00030947, WALNUT_00013198, WALNUT_00022887, WALNUT_00008848, WALNUT_00003309, WALNUT_00011920, WALNUT_00008316, WALNUT_00026110, WALNUT_00000820, WALNUT_00002898, WALNUT_00017877, WALNUT_00010799, WALNUT_00029386, WALNUT_00023980,
WALNUT_00025623, WALNUT_00017187, WALNUT_00023048, WALNUT_00015009, WALNUT_00009514, WALNUT_00005402, WALNUT_00012855, WALNUT_00018307, WALNUT_00014437, WALNUT_00029835, WALNUT_00025478, WALNUT_00011934, WALNUT_00014886, WALNUT_00003769, WALNUT_00010166, WALNUT_00006660, WALNUT_00010764, WALNUT_00007701, WALNUT_00016947, WALNUT_00001166, WALNUT_00026646, WALNUT_00026625, WALNUT_00012989, WALNUT_00030260, WALNUT_00001794,
WALNUT_00009710, WALNUT_00003132, WALNUT_00012837, WALNUT_00006701, WALNUT_00010279, WALNUT_00003306, WALNUT_00010621, WALNUT_00014430, WALNUT_00030010, WALNUT_00013809, WALNUT_00021944, WALNUT_00012594, WALNUT_00020404, WALNUT_00030077, WALNUT_00004448, WALNUT_00001638, WALNUT_00018381, WALNUT_00026041, WALNUT_00004680, WALNUT_00024755, WALNUT_00024803, WALNUT_00016539, WALNUT_00030292, WALNUT_00015248, WALNUT_00025801,
WALNUT_00031957, WALNUT_00016596, WALNUT_00006655, WALNUT_00028697, WALNUT_00020304, WALNUT_00005987, WALNUT_00006556, WALNUT_00010251, WALNUT_00018113, WALNUT_00009210, WALNUT_00000914, WALNUT_00015798, WALNUT_00030658, WALNUT_00001425, WALNUT_00025559, WALNUT_00026810, WALNUT_00014530, WALNUT_00027313, WALNUT_00009635, WALNUT_00014368, WALNUT_00015857, WALNUT_00003713, WALNUT_00014451, WALNUT_00006536, WALNUT_00012504,
WALNUT_00023987, WALNUT_00006729, WALNUT_00025722, WALNUT_00028549, WALNUT_00005933, WALNUT_00024425, WALNUT_00004557, WALNUT_00027269, WALNUT_00025866, WALNUT_00010622, WALNUT_00015312, WALNUT_00024764, WALNUT_00020602, WALNUT_00016343, WALNUT_00024656, WALNUT_00030167, WALNUT_00022063, WALNUT_00028756, WALNUT_00004169, WALNUT_00020934, WALNUT_00002580, WALNUT_00020033, WALNUT_00014013, WALNUT_00000823, WALNUT_00024094,
WALNUT_00003197, WALNUT_00004754, WALNUT_00024349, WALNUT_00024409, WALNUT_00002041, WALNUT_00005683, WALNUT_00011755, WALNUT_00024680, WALNUT_00028477, WALNUT_00005457, WALNUT_00019606, WALNUT_00014684, WALNUT_00020303, WALNUT_00016667, WALNUT_00017015, WALNUT_00009355, WALNUT_00024471, WALNUT_00029410, WALNUT_00012677, WALNUT_00001168, WALNUT_00011244, WALNUT_00010895, WALNUT_00026565, WALNUT_00032024, WALNUT_00013104,
WALNUT_00011012, WALNUT_00021947, WALNUT_00023026, WALNUT_00022598, WALNUT_00018369, WALNUT_00005817, WALNUT_00018517, WALNUT_00024975, WALNUT_00010709, WALNUT_00016999, WALNUT_00009694, WALNUT_00013641, WALNUT_00004097, WALNUT_00000166, WALNUT_00005805, WALNUT_00016697, WALNUT_00009682, WALNUT_00021094, WALNUT_00022086, WALNUT_00013605, WALNUT_00026098, WALNUT_00014644, WALNUT_00001344, WALNUT_00030362, WALNUT_00017948,
WALNUT_00015111, WALNUT_00002864, WALNUT_00013810, WALNUT_00021951, WALNUT_00030012, WALNUT_00000534, WALNUT_00003945, WALNUT_00003654, WALNUT_00030571, WALNUT_00023428, WALNUT_00025869, WALNUT_00016523, WALNUT_00011662, WALNUT_00017992, WALNUT_00013936, WALNUT_00010383, WALNUT_00007378, WALNUT_00017300, WALNUT_00012565, WALNUT_00022973, WALNUT_00032022, WALNUT_00027035, WALNUT_00002934, WALNUT_00026994, WALNUT_00000700,
WALNUT_00025022, WALNUT_00021079, WALNUT_00000774, WALNUT_00021491, WALNUT_00009762, WALNUT_00020963, WALNUT_00008358, WALNUT_00012510, WALNUT_00030869, WALNUT_00009826, WALNUT_00007212, WALNUT_00010320, WALNUT_00029218, WALNUT_00012661, WALNUT_00014688, WALNUT_00029474, WALNUT_00008650, WALNUT_00029893, WALNUT_00011932, WALNUT_00027728, WALNUT_00014373, WALNUT_00028074, WALNUT_00012351, WALNUT_00018753, WALNUT_00020716,
WALNUT_00018755, WALNUT_00023001, WALNUT_00027320, WALNUT_00011484, WALNUT_00023909, WALNUT_00029391, WALNUT_00017367, WALNUT_00010265, WALNUT_00027528, WALNUT_00005981, WALNUT_00001720, WALNUT_00021489, WALNUT_00000839, WALNUT_00026211, WALNUT_00001806, WALNUT_00013313, WALNUT_00021494, WALNUT_00009942, WALNUT_00012141, WALNUT_00029192, WALNUT_00010929, WALNUT_00009848, WALNUT_00025662, WALNUT_00010214, WALNUT_00010141,
WALNUT_00017211, WALNUT_00024679, WALNUT_00020564, WALNUT_00030457, WALNUT_00014540, WALNUT_00021015, WALNUT_00018238, WALNUT_00023372, WALNUT_00031227, WALNUT_00024669, WALNUT_00018879, WALNUT_00026089, WALNUT_00020307, WALNUT_00012820, WALNUT_00009882, WALNUT_00011805, WALNUT_00026775, WALNUT_00001489, WALNUT_00016983, WALNUT_00000634, WALNUT_00024612, WALNUT_00007497, WALNUT_00014149, WALNUT_00028757, WALNUT_00028021,
WALNUT_00024291, WALNUT_00005599, WALNUT_00026743, WALNUT_00025179, WALNUT_00013972, WALNUT_00023181, WALNUT_00013941, WALNUT_00014274, WALNUT_00019212, WALNUT_00024248, WALNUT_00002833, WALNUT_00022315, WALNUT_00014758, WALNUT_00024360, WALNUT_00009381, WALNUT_00021899, WALNUT_00012295, WALNUT_00006818, WALNUT_00000780, WALNUT_00015151, WALNUT_00006311, WALNUT_00020563, WALNUT_00026772, WALNUT_00012939, WALNUT_00002549,
WALNUT_00010056, WALNUT_00020597, WALNUT_00000989, WALNUT_00012937, WALNUT_00022377, WALNUT_00008693, WALNUT_00020088, WALNUT_00004241, WALNUT_00003907, WALNUT_00029201, WALNUT_00020080, WALNUT_00005063, WALNUT_00017359, WALNUT_00001041, WALNUT_00016254, WALNUT_00008042, WALNUT_00018686, WALNUT_00026393, WALNUT_00026379, WALNUT_00029514, WALNUT_00001149, WALNUT_00001814, WALNUT_00012235, WALNUT_00005339, WALNUT_00023538,
WALNUT_00019416, WALNUT_00008580, WALNUT_00018516, WALNUT_00019991, WALNUT_00005739, WALNUT_00007894, WALNUT_00023022, WALNUT_00005979, WALNUT_00003214, WALNUT_00014494, WALNUT_00022149, WALNUT_00029111, WALNUT_00010367, WALNUT_00024608, WALNUT_00007544, WALNUT_00027355, WALNUT_00005073, WALNUT_00013742, WALNUT_00007810, WALNUT_00026906, WALNUT_00015206, WALNUT_00013359, WALNUT_00021131, WALNUT_00003659, WALNUT_00007816,
WALNUT_00004023, WALNUT_00006157, WALNUT_00028862, WALNUT_00005313, WALNUT_00010480, WALNUT_00009327, WALNUT_00021477, WALNUT_00025932, WALNUT_00020481, WALNUT_00020489, WALNUT_00025691, WALNUT_00002413, WALNUT_00007873, WALNUT_00016427, WALNUT_00023712, WALNUT_00017243, WALNUT_00009271, WALNUT_00003185, WALNUT_00011567, WALNUT_00006193, WALNUT_00021735, WALNUT_00021661, WALNUT_00014354, WALNUT_00012189, WALNUT_00025954,
WALNUT_00025089, WALNUT_00005887, WALNUT_00023510, WALNUT_00025922, WALNUT_00018909, WALNUT_00025852, WALNUT_00010407, WALNUT_00026408, WALNUT_00030978, WALNUT_00008943, WALNUT_00019661, WALNUT_00011741, WALNUT_00016039, WALNUT_00001534, WALNUT_00007888, WALNUT_00010392, WALNUT_00013687, WALNUT_00010806, WALNUT_00015769, WALNUT_00011967, WALNUT_00028718, WALNUT_00010421, WALNUT_00017496, WALNUT_00025059, WALNUT_00002861,
WALNUT_00014839, WALNUT_00024681, WALNUT_00005748, WALNUT_00006022, WALNUT_00024093, WALNUT_00016058, WALNUT_00025817, WALNUT_00013258, WALNUT_00014708, WALNUT_00012066, WALNUT_00019595, WALNUT_00001085, WALNUT_00017524, WALNUT_00004756, WALNUT_00028555, WALNUT_00032113, WALNUT_00015833, WALNUT_00018385, WALNUT_00015557, WALNUT_00018791, WALNUT_00012567, WALNUT_00013319, WALNUT_00012926, WALNUT_00026832, WALNUT_00008962,
WALNUT_00025718, WALNUT_00003232, WALNUT_00012821, WALNUT_00007587, WALNUT_00009538, WALNUT_00028417, WALNUT_00024531, WALNUT_00018173, WALNUT_00003429, WALNUT_00016150, WALNUT_00005816, WALNUT_00014809, WALNUT_00029023, WALNUT_00008311, WALNUT_00013500, WALNUT_00024740, WALNUT_00025925, WALNUT_00024299, WALNUT_00022771, WALNUT_00007309, WALNUT_00010738, WALNUT_00029345, WALNUT_00023068, WALNUT_00016027, WALNUT_00013394,
WALNUT_00006140, WALNUT_00015107, WALNUT_00012030, WALNUT_00021493, WALNUT_00002478, WALNUT_00030817, WALNUT_00014863, WALNUT_00013189, WALNUT_00008387, WALNUT_00023839, WALNUT_00012653, WALNUT_00016139, WALNUT_00026034, WALNUT_00023095, WALNUT_00017718, WALNUT_00008732, WALNUT_00025937, WALNUT_00003109, WALNUT_00014879, WALNUT_00006337, WALNUT_00007829, WALNUT_00019095, WALNUT_00023445, WALNUT_00015779, WALNUT_00001963,
WALNUT_00007935, WALNUT_00017280
